Shoot gravitropism: development, growth, and architecture of shoot in response to gravity

Organism: Quercus lobata
Source: Plant Reactome R-QLO-9924422; GO: gravitropism (GO:0009630)

Inferred computationally, by protein orthology, from the curated rice pathway; names of forms and residue numbers follow that pathway's proteins.

Parent pathway: Gravitropism under normal or artificial gravity environments
Contains the pathways:
- Gravity sensing and statolith sedimentation
- Strigolactone signaling
- Strigolactone-mediated axillary bud dormancy and suppression of tillering
- Shoot (tiller) formation and regulation of tiller angle

Members (sub-pathways included) (40): CCD7, CCD8, CYP711A1, D27, EIR1, HB-2, LOC115950694, LOC115952456, LOC115953415, LOC115953710, LOC115955018, LOC115960884, LOC115962129, LOC115964177, LOC115967433, LOC115969895, LOC115972103, LOC115973608, LOC115974287, LOC115974911, LOC115979494, LOC115979862, LOC115984969, LOC115985386, LOC115988791, LOC115989665, LOC115992498, LOC115993023, LOC115995264, MAX2, NCED4, QL02p013805, QL02p064750, QL05p050238, QL06p010906, QL07p000651, QL07p031412, QL07p031432, QL08p062201, QL93p1946_0007